A KEGG organism pathway
Organism: Staphylococcus pasteuri (Prokaryotes > Bacteria > Bacilli > Staphylococcus)
Genes are placed on KEGG's reference pathway by orthology. The organism may not use every step.

Reactions:
* 3-Hydroxyanthranilate => Cinnavalininate. 2 3-Hydroxyanthranilate + 4 Oxygen <=> Cinnavalininate + 2 Superoxide + 2 Hydrogen peroxide + 2 H+ (R02670, EC 1.11.1.6). Catalysed by catalase: STP1_2363.
* Indole-3-acetaldehyde => Indole-3-acetate. Indole-3-acetaldehyde + NAD+ + H2O <=> Indole-3-acetate + NADH + H+ (R02678, EC 1.2.1.3). Catalysed by aldehyde dehydrogenase (NAD+): STP1_0556, STP1_1015.
* 2-Oxoadipate => Glutaryl-CoA. 2-Oxoadipate + CoA + NAD+ <=> Glutaryl-CoA + CO2 + NADH + H+ (R01933, EC 1.2.1.-). Catalysed by dihydrolipoyl dehydrogenase: STP1_0094, STP1_0978, STP1_2154; 2-oxoglutarate dehydrogenase E2 component (dihydrolipoamide succinyltransferase): STP1_0008.
* Acetoacetyl-CoA => Acetyl-CoA. 2 Acetyl-CoA <=> CoA + Acetoacetyl-CoA (R00238, EC 2.3.1.9). Catalysed by acetyl-CoA C-acetyltransferase: STP1_1451.
* 5-Hydroxyindoleacetaldehyde => 5-Hydroxyindoleacetate. 5-Hydroxyindoleacetaldehyde + NAD+ + H2O <=> 5-Hydroxyindoleacetate + H+ + NADH (R04903, EC 1.2.1.3). Catalysed by aldehyde dehydrogenase (NAD+): STP1_0556, STP1_1015.

The pathway described above: Tryptophan metabolism - Staphylococcus pasteuri
KEGG pathway spas00380
Class: Metabolism > Amino acid metabolism
